GMP biosynthesis in Pseudoxanthomonas spadix BD-a59

Class: Purine metabolism. Proteins placed by automatic annotation (unreviewed entries).

Sub-pathway: GMP from XMP (L-Gln route)
Step 1 of 1: GMP synthase (glutamine-hydrolyzing) (EC 6.3.5.2). Genes: guaA (DSC_10250, G7UNS0)
  XMP + L-glutamine + ATP + H2O = GMP + L-glutamate + AMP + diphosphate + 2 H(+) [RHEA:11680]
